AGORA2 Clostridium baratii str Sullivan: Pentose phosphate pathway
Organism: Clostridium baratii str Sullivan
15 reactions and 18 genes.

reaction | equation | compartment | EC | gene rule | PMID
Deoxyribokinase | ATP + 2-deoxy-D-ribose -> 2-deoxy-D-ribose 5-phosphate(2-) + ADP + H+ | cytosol | 2.7.1.15 | U729_RS11520 | -
2-Deoxy-D-ribose-5-phosphate acetaldehyde-lyase | 2-deoxy-D-ribose 5-phosphate(2-) <-> Acetaldehyde + Glyceraldehyde 3-phosphate | cytosol | 4.1.2.4 | U729_RS00335 | -
2-dehydro-3-deoxy-D-gluconate-6-phosphate | 2-Dehydro-3-deoxy-D-gluconate 6-phosphate <-> Glyceraldehyde 3-phosphate + Pyruvate | cytosol | 4.1.2.14 | (U729_RS14465 or U729_RS12335) and (U729_RS14465 or U729_RS12335) | -
Transaldolase | Glyceraldehyde 3-phosphate + Sedoheptulose 7-phosphate <-> D-Erythrose 4-phosphate + D-Fructose 6-phosphate | cytosol | 2.2.1.2 | U729_RS11800 | -
Sedoheptulose 1,7-bisphosphate D-glyceraldehyde-3-phosphate-lyase | Sedoheptulose 1,7-bisphosphate <-> Dihydroxyacetone phosphate + D-Erythrose 4-phosphate | cytosol | 4.1.2.13 | U729_RS01015 | -
Transketolase | D-Erythrose 4-phosphate + D-xylulose 5-phosphate(2-) <-> D-Fructose 6-phosphate + Glyceraldehyde 3-phosphate | cytosol | 2.2.1.1 | (U729_RS02500 or U729_RS03850) or (U729_RS03855 or U729_RS02505) | -
Transketolase | alpha-D-Ribose 5-phosphate + D-xylulose 5-phosphate(2-) <-> Glyceraldehyde 3-phosphate + Sedoheptulose 7-phosphate | cytosol | 2.2.1.1 | (U729_RS03850 or U729_RS02500) or (U729_RS02505 or U729_RS03855) | -
ATPSedoheptulose 7-phosphate 1-phosphotransferase | ATP + Sedoheptulose 7-phosphate -> ADP + H+ + Sedoheptulose 1,7-bisphosphate | cytosol | 2.7.1.11 | U729_RS09940 or U729_RS03730 | -
2-Deoxy-D-Ribose 1-Phosphate 1, 5-Phosphomutase Ec:5.4.2.7 | 2-Deoxy-D-ribose 1-phosphate <-> 2-deoxy-D-ribose 5-phosphate(2-) | cytosol | 5.4.2.7 | U729_RS01340 | -
Phosphopentomutase | alpha-D-Ribose 1-phosphate <-> alpha-D-Ribose 5-phosphate | cytosol | 5.4.2.-, 5.4.2.2, 5.4.2.7 | U729_RS01340 | -
Phosphoribosylpyrophosphate Synthetase | ATP + alpha-D-Ribose 5-phosphate <-> AMP + H+ + 5-Phospho-alpha-D-ribose 1-diphosphate | cytosol | 2.7.6.1 | U729_RS01155 or U729_RS06165 | -
Ribose-5-Phosphate Isomerase | alpha-D-Ribose 5-phosphate <-> D-ribulose 5-phosphate(2-) | cytosol | 5.3.1.6 | U729_RS07955 | -
Ribulose 5-Phosphate 3-Epimerase | D-ribulose 5-phosphate(2-) <-> D-xylulose 5-phosphate(2-) | cytosol | 5.1.3.1 | U729_RS13895 | -
Ribokinase | ATP + D-ribose -> ADP + H+ + alpha-D-Ribose 5-phosphate | cytosol | 2.7.1.15 | U729_RS11520 | -
Xylitol Dehydrogenase (D-Xyulose-Forming) | NAD+ + xylitol <-> H+ + NADH + D-xylulose | cytosol | 1.1.1.9 | U729_RS05555 | -